EMBL GEMs Lactobacillus ginsenosidimutans EMML 3041: genome-scale metabolic model of Lactobacillus ginsenosidimutans EMML 3041
Built automatically with CarveMe from the RefSeq genome (Machado et al. 2018, PMID 30192979).

The model has 1180 reactions, 893 metabolites and 509 genes. Metabolites by compartment: cytosol 646, extracellular space 156, periplasm 91.
The model file names no subsystems; reactions are grouped by the subsystem or pathway that their identifiers have in BiGG, VMH, KEGG or MetaCyc, so a group may be only a fragment of its pathway.

Subsystems (reactions, genes):
- Exchange and demand reactions: 157, 0
- Cofactor and Prosthetic Group Biosynthesis: 90, 61
- Transport: 86, 77
- Glycerophospholipid metabolism: 79, 10
- Cell Envelope Biosynthesis: 75, 25
- Alternate Carbon Metabolism: 66, 47
- Transport, Inner Membrane: 61, 26
- Nucleotide Salvage Pathway: 59, 30
- Membrane Lipid Metabolism: 45, 2
- Transport, extracellular: 42, 23
- Transport, Outer Membrane Porin: 29, 1
- Purine and Pyrimidine Biosynthesis: 23, 23
- Methionine Metabolism: 21, 12
- Glycolysis / Gluconeogenesis: 21, 23
- Tyrosine, Tryptophan, and Phenylalanine Metabolism: 19, 22
- Arginine and proline metabolism: 18, 15
- Inorganic Ion Transport and Metabolism: 18, 6
- Threonine and Lysine Metabolism: 13, 15
- Amino acids and related molecules: 12, 11
- Cysteine Metabolism: 12, 11
- Oxidative Phosphorylation: 12, 12
- Reactions with no subsystem: 11, 9
- Carbohydrates and related molecules: 11, 7
- Histidine metabolism: 10, 12
- Valine, leucine, and isoleucine metabolism: 9, 3
- Glycine and Serine Metabolism: 9, 9
- Folate Metabolism: 9, 5
- Pyruvate metabolism: 8, 8
- Nucleotides and nucleic acids: 8, 6
- Pentose phosphate pathway: 8, 8
- Citric Acid Cycle: 6, 5
- Murein Recycling: 6, 1
- Alanine and Aspartate Metabolism: 6, 6
- Sterol Biosynthesis: 6, 3
- Transport, Outer Membrane: 5, 1
- Nucleotide Metabolism: 5, 3
- Murein Biosynthesis: 5, 4
- Aromatic Compound degradation: 4, 1
- Amino Acid Metabolism: 3, 3
- Glycerolipid metabolism: 3, 7
- Starch and sucrose metabolism: 3, 3
- Butanoate metabolism: 3, 1
- Membrane bioenergetics: 3, 4
- Fructose and mannose metabolism: 3, 1
- Glycine, serine, alanine, and threonine metabolism: 3, 2
- Anaplerotic Reactions: 3, 3
- NAD Metabolism: 3, 1
- Coenzymes and prosthetic groups: 3, 2
- Central Metabolism: 2, 3
- TCA cycle: 2, 1
- 1 2 Propanediol Catabolism: 2, 2
- Methylglyoxal Metabolism: 2, 5
- ATP-driven transport: 2, 4
- Aromatic Compounds Degradation, Toluene Pathway: 2, 1
- Purine metabolism: 2, 1
- Riboflavin metabolism: 2, 2
- Polyprenyl Metabolism: 2, 1
- Phosphate and sulfur: 2, 1
- Galactose metabolism: 2, 2
- Glutamate metabolism: 2, 2
- Glucan Metabolism: 2, 1
- Nitrogen metabolism: 2, 1
- Biomass and maintenance functions: 2, 3
- Pentose and glucuronate interconversions: 2, 1
- Xylan Metabolism: 2, 1
- Ubiquinone and other terpenoid-quinone biosynthesis: 1, 1
- Benzoate degradation: 1, 1
- Carbohydrate Metabolism: 1, 1
- Vitamins & Cofactor Biosynthesis: 1, 1
- Alternate Carbon, Butanediol Metabolism: 1, 0
- Pyruvate Met: 1, 1
- Nucleotides: 1, 1
- Purine metabolism (De novo): 1, 2
- Redox Metabolism: 1, 1
- Phenylalanine, tyrosine and tryptophan biosynthesis: 1, 2
- Alternate Carbon and Nitrogen source, Amines and Polyamines Metabolism: 1, 0
- Phenylacetyl-CoA pathway: 1, 0
- Energy Metabolism: 1, 0
- Glycine, serine and threonine metabolism: 1, 0
- One carbon pool by folate: 1, 0
- Putative Transporters: 1, 1
- Glyoxylate Metabolism: 1, 2
- Glutathione metabolism: 1, 1
- Laminarine Metabolism: 1, 1
- Nicotinate and nicotinamide metabolism: 1, 1
- Phenylalanine metabolism: 1, 0
- Fatty Acid Metabolism: 1, 0
- Respiration: 1, 1
- Vitamins and Cofactor Biosynthesis: 1, 1
- Raffinose Metabolism: 1, 1
- Alternate Carbon source: 1, 1
- Secondary transporters: 1, 1
- Alanine, aspartate and glutamate metabolism: 1, 0
- Thiamine metabolism: 1, 1
- Tryptophan metabolism: 1, 2
- Sulfur metabolism: 1, 0
- Aminosugar metabolism: 1, 1

Biomass reaction Biomass reaction: 0.000215957 10-Formyltetrahydrofolate + 0.497466 L-Alanine + 0.000215957 S-Adenosyl-L-methionine + 0.286451 L-Arginine + 0.233442 L-Asparagine + 0.233442 L-Aspartate + 52.4155 ATP + 0.00504062 Calcium + 0.00504062 Chloride + 0.000557809 Coenzyme A + 9.68419e-05 Co2+ + 0.129292 CTP + 0.000686609 Cu2+ + 0.0886878 L-Cysteine + 0.0253397 DATP + 0.0261638 DCTP + 0.0261638 DGTP + 0.0253397 DTTP + 0.000215957 Flavin adenine dinucleotide oxidized + 0.00650293 Fe2+ + 0.00756142 Fe3+ + 0.254849 L-Glutamine + 0.254849 L-Glutamate + 0.59329 Glycine + 0.208303 GTP + 47.0666 H2O + 0.0917461 L-Histidine + 0.281354 L-Isoleucine + 0.189029 Potassium + 0.436303 L-Leucine + 0.332324 L-Lysine + 0.148832 L-Methionine + 0.00840103 Magnesium + 0.000215957 5,10-Methylenetetrahydrofolate + 0.000669178 Mn2+ + 9.68419e-05 Menaquinol 8 + 0.00177318 Nicotinamide adenine dinucleotide + 0.000432883 Nicotinamide adenine dinucleotide phosphate + 0.179414 L-Phenylalanine + 0.214074 L-Proline + 0.000215957 Pyridoxal 5'-phosphate + 0.000215957 Riboflavin + 0.208977 L-Serine + 0.004201 Sulfate + 0.000215957 5,6,7,8-Tetrahydrofolate + 0.000215957 Thiamine diphosphate + 0.245675 L-Threonine + 0.0550478 L-Tryptophan + 0.133541 L-Tyrosine + 0.0968419 Undecaprenyl-diphospho-N-acetylmuramoyl-(N-acetylglucosamine)-L-ala-D-glu-meso-2,6-diaminopimeloyl-D-ala-D-ala + 0.139553 UTP + 0.409798 L-Valine + 0.000330231 Zinc => 52.2462 ADP + 52.2462 H+ + 52.242 Phosphate + 0.749462 Diphosphate